AGORA2 Lachnospiraceae nov ERR1022272: Arginine and proline metabolism
Organism: Lachnospiraceae nov ERR1022272
16 reactions and 20 genes.
Reactions are grouped by the subsystem they have in other AGORA2 strains.

1. 5-deoxyadenosine nuclosidase (5DOAN)
   5-Deoxyadenosine + H2O -> 5-deoxyribose + Adenine  (cytoplasm)

2. acetylornithine transaminase (ACOTA), EC 2.6.1.11
   N(2)-acetyl-L-ornithine + 2-Oxoglutarate <-> 2-acetamido-5-oxopentanoate + L-glutamate  (cytoplasm)
   Genes: ERR1022272.contigs.RAST.CDS.2980

3. glutamate 5-kinase (GLU5K), EC 2.7.2.11
   ATP + L-glutamate -> ADP + L-Glutamate 5-phosphate  (cytoplasm)
   Genes: ERR1022272.contigs.RAST.CDS.1777

4. Glutamate-5-semialdehyde dehydrogenase, reversible (G5SDr), EC 1.2.1.41
   L-Glutamate 5-phosphate + H+ + NADPH <-> L-Glutamate 5-semialdehyde + NADP+ + phosphate  (cytoplasm)
   Genes: ERR1022272.contigs.RAST.CDS.1780

5. ornithine transacetylase (ORNTAC), EC 2.3.1.35
   N(2)-acetyl-L-ornithine + L-glutamate <-> N-acetyl-L-glutamate(2-) + Ornithine  (cytoplasm)

6. acetylglutamate kinase (ACGK), EC 2.7.2.8
   N-acetyl-L-glutamate(2-) + ATP -> N-acetyl-L-gamma-glutamyl phosphate(3-) + ADP  (cytoplasm)
   Genes: ERR1022272.contigs.RAST.CDS.2982

7. ornithine cyclodeaminase (ORNCD), EC 4.3.1.12
   Ornithine -> Ammonium + L-proline  (cytoplasm)
   Genes: ERR1022272.contigs.RAST.CDS.96

8. L-ProlineNADP+ 5-oxidoreductase (P5CRyr), EC 1.5.1.2
   NADP+ + L-proline <-> 1-Pyrroline-5-carboxylate + 2 H+ + NADPH  (cytoplasm)
   Genes: ERR1022272.contigs.RAST.CDS.496

9. L-ProlineNAD+ 5-Oxidoreductase (PRO1x), EC 1.5.1.2, 1.5.99.8
   NAD+ + L-proline -> 1-Pyrroline-5-carboxylate + 2 H+ + NADH  (cytoplasm)
   Genes: ERR1022272.contigs.RAST.CDS.496

10. allophanate hydrolase (ALPHNH), EC 3.5.1.54
   Allophanate + H2O + 3 H+ -> 2 CO2 + 2 Ammonium  (cytoplasm)
   Genes: ERR1022272.contigs.RAST.CDS.1169 and ERR1022272.contigs.RAST.CDS.1170

11. arginine decarboxylase (ARGDC), EC 4.1.1.19
   L-arginine + H+ -> agmatinium(2+) + CO2  (cytoplasm)
   Genes: ERR1022272.contigs.RAST.CDS.3202 or ERR1022272.contigs.RAST.CDS.3494

12. Agmantine deiminase (AGMD), EC 3.5.3.12
   agmatinium(2+) + H2O -> N-Carbamoylputrescine + Ammonium  (cytoplasm)
   Genes: ERR1022272.contigs.RAST.CDS.3214

13. Carbamate kinase (CBMK)
   ATP + CO2 + Ammonium -> ADP + Carbamoyl phosphate + 2 H+  (cytoplasm)
   Genes: ERR1022272.contigs.RAST.CDS.2579

14. L-Erythro-4-Hydroxyglutamate:2-Oxoglutarate Aminotransferase (EHGLAT), EC 2.6.1.1
   2-Oxoglutarate + erythro-4-hydroxy-L-glutamate(1-) -> 4-hydroxy-2-oxoglutarate(2-) + L-glutamate  (cytoplasm)
   Genes: ERR1022272.contigs.RAST.CDS.1474 or ERR1022272.contigs.RAST.CDS.97 or ERR1022272.contigs.RAST.CDS.2866 or ERR1022272.contigs.RAST.CDS.2323 or ERR1022272.contigs.RAST.CDS.932

15. 2-dehydro-3-deoxy-phosphogluconate aldolase (DDPGA), EC 4.1.2.14
   4-hydroxy-2-oxoglutarate(2-) <-> glyoxylate + Pyruvate  (cytoplasm)
   Genes: (ERR1022272.contigs.RAST.CDS.1763 or ERR1022272.contigs.RAST.CDS.981) and (ERR1022272.contigs.RAST.CDS.1763 or ERR1022272.contigs.RAST.CDS.981)

16. methylthioadenosine nucleosidase (MTAN), EC 3.2.2.16
   5-Methylthioadenosine + H2O -> 5-Methylthio-D-ribose + Adenine  (cytoplasm)
   Genes: ERR1022272.contigs.RAST.CDS.1524 and ERR1022272.contigs.RAST.CDS.1524